MapMan bin: Lipid metabolism > glycerolipid synthesis > phosphatidylcholine
Species: Arabidopsis thaliana
Database: MapMan bin assignment (Mercator4 X4, Ensembl Plants 39)
Identifier: 5.2.3
Parent bin: Lipid metabolism > glycerolipid synthesis
Child terms with annotated genes: Lipid metabolism > glycerolipid synthesis > phosphatidylcholine > CDP-choline pathway (6); Lipid metabolism > glycerolipid synthesis > phosphatidylcholine > methylation pathway (3); Lipid metabolism > glycerolipid synthesis > phosphatidylcholine > acyl-CoA:lysophosphatidylcholine acyltransferase (1)

Lipid metabolism > glycerolipid synthesis > phosphatidylcholine > CDP-choline pathway (6):
AAPT1, AAPT2, AT1G74320, AT4G09760, CCT1, CK1

Lipid metabolism > glycerolipid synthesis > phosphatidylcholine > methylation pathway (3):
- AT1G73600 (S-adenosyl-L-methionine-dependent methyltransferases superfamily protein)
- PLMT (phospholipid N-methyltransferase)
- PMEAMT (S-adenosyl-L-methionine-dependent methyltransferases superfamily protein)

Lipid metabolism > glycerolipid synthesis > phosphatidylcholine > acyl-CoA:lysophosphatidylcholine acyltransferase (1):
- LPLAT2 (MBOAT (membrane bound O-acyl transferase) family protein)
